MapMan bin: Secondary metabolism > phenolics > flavonoid biosynthesis > chalcones > chalcone synthase activity
Species: Trifolium pratense
Database: MapMan bin assignment (PLAZA 5.0)
Identifier: 9.2.2.2.1
Parent bin: Secondary metabolism > phenolics > flavonoid biosynthesis > chalcones
Child terms with annotated genes: Secondary metabolism > phenolics > flavonoid biosynthesis > chalcones > chalcone synthase activity > chalcone synthase (CHS) (6); Secondary metabolism > phenolics > flavonoid biosynthesis > chalcones > chalcone synthase activity > regulatory substrate adaptor of SCF ubiquitin ligase (KFB-CHS) (1)

Secondary metabolism > phenolics > flavonoid biosynthesis > chalcones > chalcone synthase activity > chalcone synthase (CHS) (6):
- TPR.G37920
- TPR.G38014
- TPR.G37937
- TPR.G37985
- TPR.G8180
- TPR.G24190

Secondary metabolism > phenolics > flavonoid biosynthesis > chalcones > chalcone synthase activity > regulatory substrate adaptor of SCF ubiquitin ligase (KFB-CHS) (1):
- TPR.G24774
